Organism: Lonicera japonica
Source: MapMan bin assignment (PLAZA 5.0)

Genes assigned to this bin (1):
- Lj9A681G36

MapMan bin: Redox homeostasis > glutathione-based redox regulation > glutathione biosynthesis > glutathione synthetase (GS)
Identifier: 10.3.1.2
Parent bin: Redox homeostasis > glutathione-based redox regulation > glutathione biosynthesis
